A KEGG organism pathway
Organism: Thiorhodovibrio winogradskyi (Prokaryotes > Bacteria > other Gammaproteobacteria > Thiorhodovibrio)
Genes are placed on KEGG's reference pathway by orthology. The organism may not use every step.

## Reactions
Ubiquinone + NADH + H+ => Ubiquinol + NAD+. Ubiquinone + NADH + H+ + 4 H+ <=> Ubiquinol + NAD+ + 4 H+ (R11945, EC 7.1.1.2). Catalysed by NADH-quinone oxidoreductase subunit A: ndhC (Thiowin_01867); NADH-quinone oxidoreductase subunit B: nuoB (Thiowin_01868); NADH-quinone oxidoreductase subunit C: nuoC1 (Thiowin_01869).

The pathway described above: Oxidative phosphorylation - Thiorhodovibrio winogradskyi
KEGG pathway twg00190
Class: Metabolism > Energy metabolism

## Modules complete in this genome
Cytochrome bd ubiquinol oxidase (M00153)
NADH:quinone oxidoreductase, prokaryotes (M00144)
Succinate dehydrogenase, prokaryotes (M00149)
Cytochrome bc1 complex respiratory unit (M00151)
F-type ATPase, prokaryotes and chloroplasts (M00157)
